# Phytohormone action > ethylene > perception and signal transduction > receptor protein (ETR/ERS)

Organism: Lotus japonicus
Source: MapMan bin assignment (MapMan store resource 543)

Genes assigned to this bin (6):
lotjagi1g1v0762500, lotjagi1g1v0786100, lotjagi3g1v0054100, lotjagi5g1v0182400, lotjagi5g1v0206300, lotjagi6g1v0007200

Identifier: 11.5.2.1
Parent bin: Phytohormone action > ethylene > perception and signal transduction
